TCA cycle, glyoxylate bypass in Candidatus Protofrankia datiscae Dg1

Genome GCF_000177615.2 (Actinomycetota); 1 of 2 orthologous groups present.

- AceB, Malate synthase (COG2225; EC 2.3.3.9): FSYMDG_RS05875 (WP_013872673.1, 427 aa), FSYMDG_RS13015 (WP_043606341.1, 525 aa)
  glyoxylate + acetyl-CoA + H2O = (S)-malate + CoA + H(+)
Not found in this genome: AceA (COG2224)
